Organism: Vanilla planifolia
Source: MapMan bin assignment (PLAZA 5.0)

Genes assigned to this bin (1):
- HPP92_017959

MapMan bin: RNA processing > RNA surveillance > exosome complex > EXO9 core complex > component RRP4
Identifier: 16.4.1.1.7
Parent bin: RNA processing > RNA surveillance > exosome complex > EXO9 core complex
